Organism: Prasinoderma coloniale
Source: MapMan bin assignment (PLAZA 5.0)

Genes assigned to this bin (1):
- PRCOL_00002410

MapMan bin: Amino acid metabolism > degradation > branched-chain amino acid > acyl-CoA dehydrogenase oxidation > ETF electron transfer flavoprotein heterodimer > subunit beta
Identifier: 4.2.7.8.1.2
Parent bin: Amino acid metabolism > degradation > branched-chain amino acid > acyl-CoA dehydrogenase oxidation > ETF electron transfer flavoprotein heterodimer
